Organism: Homo sapiens
Evidence: text mining, prediction, high-throughput screens or automatic expansion of pathway diagrams; not curated as such by hand

Text-mined or predicted regulation:
ESR1 (Estrogen receptor) induces transcription of [this gene product] [ExTRI, GEREDB; PMID 15062543, 15329476, 15456916, 15635152, 18313836]
PGR (Progesterone receptor) induces transcription of [this gene product] [GEREDB; PMID 15329476, 19654335, 8425470]
NFKB1 complex induces transcription of [this gene product] [ExTRI; PMID 17825480]
NFKB1+NFKB2 complex induces transcription of [this gene product] [ExTRI; PMID 17825480]
NFKB1+REL complex induces transcription of [this gene product] [ExTRI; PMID 17825480]
NFKB1+RELA complex induces transcription of [this gene product] [ExTRI; PMID 17825480]
NFKB1+RELB complex induces transcription of [this gene product] [ExTRI; PMID 17825480]
NFKB2 complex induces transcription of [this gene product] [ExTRI; PMID 17825480]
NFKB2+REL complex induces transcription of [this gene product] [ExTRI; PMID 17825480]
NFKB2+RELA complex induces transcription of [this gene product] [ExTRI; PMID 17825480]
NFKB2+RELB complex induces transcription of [this gene product] [ExTRI; PMID 17825480]
PDX1 (Pancreas/duodenum homeobox protein 1) induces transcription of [this gene product] [ExTRI; PMID 10417310]
REL complex induces transcription of [this gene product] [ExTRI; PMID 17825480]
RELA complex induces transcription of [this gene product] [ExTRI; PMID 17825480]
RELA+RELB complex induces transcription of [this gene product] [ExTRI; PMID 17825480]
RELB complex induces transcription of [this gene product] [ExTRI; PMID 17825480]
REL+RELA complex induces transcription of [this gene product] [ExTRI; PMID 17825480]
REL+RELB complex induces transcription of [this gene product] [ExTRI; PMID 17825480]

Target: S100G
Identifier: P29377
Protein name: Protein S100-G